# Multi-process regulation > Programmed Cell Death (PCD) system > PCD suppressor protein kinase (ADI3)

Organism: Erigeron canadensis
Source: MapMan bin assignment (PLAZA 5.0)

Genes assigned to this bin (2):
- ECA236G3658
- ECA240G4495

Identifier: 27.2.7
Parent bin: Multi-process regulation > Programmed Cell Death (PCD) system
